# Aradu.4RJ0E targets

Organism: Arachis duranensis
Source: PlantRegMap
Method: promoter scan with the factor's binding motif, no further support

Genes with the motif in their promoter (401):
Aradu.EX52R, Aradu.NM7X5, Aradu.CMJ3R, Aradu.9M0EU, Aradu.AT2YE, Aradu.DCD0V, Aradu.UE7BN, Aradu.3SF2D, Aradu.GP33T, Aradu.04PLZ, Aradu.FWM9C, Aradu.93KPX, Aradu.SS1XD, Aradu.D5LDP, Aradu.R9XZF, Aradu.VXN4X, Aradu.D3YFW, Aradu.4707K, Aradu.1KU8R, Aradu.AU74Y, Aradu.I2CW4, Aradu.ZU8X6, Aradu.F0186, Aradu.TN73S, Aradu.96CJC,
Aradu.6P0LY, Aradu.HD7PF, Aradu.15WKB, Aradu.97H3I, Aradu.W4ZB9, Aradu.V7M4B, Aradu.D9FL7, Aradu.AJ2K6, Aradu.EAW11, Aradu.FI298, Aradu.QTT6G, Aradu.5Q23Z, Aradu.FSI5B, Aradu.83XV9, Aradu.Q0U65, Aradu.UC39E, Aradu.96IM0, Aradu.G2TPD, Aradu.RUB4J, Aradu.KG7TL, Aradu.X0RNL, Aradu.75PUH, Aradu.88E60, Aradu.VYZ0J, Aradu.W4QBX,
Aradu.5RX5C, Aradu.YIQ80, Aradu.LJ1EB, Aradu.U3CBH, Aradu.XE58U, Aradu.C6S61, Aradu.KZ75F, Aradu.ZAK9S, Aradu.M3DB4, Aradu.DH5V9, Aradu.54BXB, Aradu.B018Q, Aradu.182MN, Aradu.32DSM, Aradu.HYX3S, Aradu.49ESS, Aradu.HP1K7, Aradu.2J9A4, Aradu.S5W17, Aradu.Z6PZ2, Aradu.8QI3B, Aradu.R6UC6, Aradu.IWR1X, Aradu.5P7KT, Aradu.VTB36,
Aradu.X9YRF, Aradu.D8AKW, Aradu.K2UJH, Aradu.ITD43, Aradu.X22F1, Aradu.040TA, Aradu.UA6JC, Aradu.RYI9N, Aradu.267PI, Aradu.M21ZI, Aradu.0G9H8, Aradu.9Y7ZP, Aradu.49B5R, Aradu.Y2RVY, Aradu.G14RK, Aradu.B1FUM, Aradu.VA5QQ, Aradu.Z7TG8, Aradu.MNR8F, Aradu.AJ269, Aradu.ZR3JQ, Aradu.108ZP, Aradu.M2NRW, Aradu.RBD4B, Aradu.TUR0Y,
Aradu.BZ5S5, Aradu.WCG6B, Aradu.ZV6IK, Aradu.752JK, Aradu.1Q479, Aradu.4T7IU, Aradu.MG0LA, Aradu.ZH4KA, Aradu.L8X3X, Aradu.R5W1T, Aradu.BS8N9, Aradu.82TAC, Aradu.QL20A, Aradu.9XQ5Q, Aradu.VC3NJ, Aradu.CC52H, Aradu.GU3PQ, Aradu.W7U8K, Aradu.KRY7W, Aradu.VX7YW, Aradu.I5578, Aradu.C46M1, Aradu.B8HUR, Aradu.RKU3Q, Aradu.WU5AJ,
Aradu.58BVX, Aradu.41DJI, Aradu.H0A5F, Aradu.SS90F, Aradu.MSR4Q, Aradu.G6ZA5, Aradu.ANJ8N, Aradu.FCP6L, Aradu.F3Z3V, Aradu.Z03WD, Aradu.M7ZQ8, Aradu.E1M5Z, Aradu.V3PH3, Aradu.67MY8, Aradu.YNH8J, Aradu.1972D, Aradu.57IQ7, Aradu.CUQ4Q, Aradu.CTG46, Aradu.QS902, Aradu.R6VBU, Aradu.ZW165, Aradu.KB7BY, Aradu.PM2RX, Aradu.CZ7XQ,
Aradu.126QM, Aradu.0NY83, Aradu.MF9V2, Aradu.A18GR, Aradu.073WM, Aradu.H3WM7, Aradu.86EM7, Aradu.51SCJ, Aradu.4NV5K, Aradu.N0F3U, Aradu.U1NFR, Aradu.UX2LU, Aradu.R9EDT, Aradu.A6YGJ, Aradu.80TED, Aradu.H96I9, Aradu.7QC7G, Aradu.XYP7M, Aradu.TP87H, Aradu.5043R, Aradu.GFZ76, Aradu.X32YA, Aradu.6Y32F, Aradu.6K5NG, Aradu.FP3TI,
Aradu.576MC, Aradu.01IYU, Aradu.0Z207, Aradu.9K5J3, Aradu.Y6LUX, Aradu.9GI1K, Aradu.4MI8J, Aradu.SDQ6B, Aradu.N0K5E, Aradu.MI3UP, Aradu.FY4NU, Aradu.B4RFH, Aradu.SA1Z1, Aradu.1R9KX, Aradu.FE0Z7, Aradu.5V4KP, Aradu.C9RLJ, Aradu.3D6WK, Aradu.628VW, Aradu.7R1FC, Aradu.B7RDM, Aradu.3A7SE, Aradu.GG6GL, Aradu.S118M, Aradu.URV45,
Aradu.GI8Z2, Aradu.6CQ83, Aradu.PK50H, Aradu.V2N56, Aradu.YF7CH, Aradu.7UX2I, Aradu.13AVK, Aradu.BFU4E, Aradu.W0U1J, Aradu.Q044S, Aradu.X29NW, Aradu.IM707, Aradu.B49RU, Aradu.H3SUQ, Aradu.6Q57C, Aradu.U3XBX, Aradu.F2C1Z, Aradu.XJS0D, Aradu.HW1PT, Aradu.U6514, Aradu.GW63C, Aradu.BIW4R, Aradu.00WGF, Aradu.1X84T, Aradu.SD13M,
Aradu.IX3UM, Aradu.8UF31, Aradu.2Q6QB, Aradu.XKA4D, Aradu.2952M, Aradu.AK0V8, Aradu.SCG5D, Aradu.85KYS, Aradu.P7Y6N, Aradu.IEU80, Aradu.25NPV, Aradu.GX25B, Aradu.0E2FW, Aradu.UH2FN, Aradu.M5AZ6, Aradu.D5AMP, Aradu.MJM0B, Aradu.BS04E, Aradu.WWA28, Aradu.KNR1W, Aradu.T9ENU, Aradu.DE61N, Aradu.9M7ZZ, Aradu.J2P5E, Aradu.IFX7L,
Aradu.459QQ, Aradu.X0ZKN, Aradu.TV1U9, Aradu.8P1ND, Aradu.P6GLL, Aradu.QIK83, Aradu.G3RX1, Aradu.XM8V9, Aradu.PB98S, Aradu.U78VM, Aradu.VH28S, Aradu.E5CXW, Aradu.88KAK, Aradu.YV7WK, Aradu.4FJ5L, Aradu.PTC1G, Aradu.MTJ4M, Aradu.9X7V6, Aradu.RR91N, Aradu.KG1UW, Aradu.R5Y58, Aradu.FGM13, Aradu.G7V61, Aradu.W296H, Aradu.BSL10,
Aradu.SRM2Y, Aradu.SA2KN, Aradu.ETC3B, Aradu.L3RRG, Aradu.545W2, Aradu.PLD9H, Aradu.6D9LS, Aradu.Q5BHT, Aradu.UW32B, Aradu.Y831A, Aradu.V0J59, Aradu.S821T, Aradu.HBG0J, Aradu.LBT1F, Aradu.L1DQB, Aradu.GVV78, Aradu.D61G4, Aradu.1D4XY, Aradu.BWX16, Aradu.8LR0G, Aradu.F42CB, Aradu.E00I3, Aradu.P69UJ, Aradu.97A5I, Aradu.YMR36,
Aradu.5296S, Aradu.588S6, Aradu.UJT0Q, Aradu.Y4NA5, Aradu.28QFX, Aradu.161U1, Aradu.80EW1, Aradu.LI3DS, Aradu.43C5A, Aradu.F19SY, Aradu.TKJ5U, Aradu.4CC43, Aradu.N7MUQ, Aradu.QS4MW, Aradu.BH0PN, Aradu.QX5DL, Aradu.W4XNL, Aradu.V9MYQ, Aradu.0JJ3S, Aradu.HY7TP, Aradu.GQ9Z3, Aradu.BEW9Q, Aradu.P00A1, Aradu.FL4SL, Aradu.3TJ8Z,
Aradu.CSK6S, Aradu.MYC70, Aradu.CTE4G, Aradu.7ZE2Y, Aradu.XMW8A, Aradu.CZ1I1, Aradu.TE0XJ, Aradu.G4PX6, Aradu.TZ7IL, Aradu.A61BU, Aradu.A7BCC, Aradu.G0FIP, Aradu.R6KHS, Aradu.E2YZD, Aradu.Y346R, Aradu.D2L61, Aradu.DPR5V, Aradu.7VN57, Aradu.ZDZ0A, Aradu.R12JV, Aradu.Z293E, Aradu.JPY6D, Aradu.CKM7B, Aradu.LUK4A, Aradu.L0S59,
Aradu.C0EWR, Aradu.9T6Y6, Aradu.503J9, Aradu.GHF1Z, Aradu.PRF6N, Aradu.URX60, Aradu.37MW6, Aradu.K8BR4, Aradu.EDR1Z, Aradu.V24GR, Aradu.E7Q3J, Aradu.DZ5Y1, Aradu.S93JG, Aradu.NLW2Z, Aradu.01PFD, Aradu.HPW6K, Aradu.F1E13, Aradu.39ZPN, Aradu.D51RM, Aradu.95YVR, Aradu.EG06U, Aradu.L1TQM, Aradu.M284Z, Aradu.3572D, Aradu.XI84Q,
Aradu.W8M2C, Aradu.03GCY, Aradu.SR468, Aradu.BP4FZ, Aradu.G6GR7, Aradu.UTT3P, Aradu.N6SDT, Aradu.ZM6PA, Aradu.FMR9S, Aradu.XC4LK, Aradu.W45UN, Aradu.1L4C6, Aradu.T6C91, Aradu.TQ2W0, Aradu.DG88E, Aradu.Y3EGS, Aradu.E8W7M, Aradu.X5UYX, Aradu.9C166, Aradu.QW3N6, Aradu.64XUQ, Aradu.237HP, Aradu.WG7UX, Aradu.YT9ER, Aradu.G0HLT,
Aradu.E1WDW
